protein N-glycosylation initial phase (eukaryotic) in Scytosiphon promiscuus
Subsystem of 16bestgem Scytosiphon promiscuus MALE, a genome-scale metabolic model of Scytosiphon promiscuus. It holds 16 reactions and 42 genes.

1. UDP-glucose dolichyl-phosphate glucosyltransferase (2.4.1.117-RXN)
   UDP-α-D-glucose + a dolichyl phosphate => a dolichyl β-D-glucosyl phosphate + UDP  (cytosol)
   Genes: S_promiscuus_M_contig32_10209_1

2. dolichyl pyrophosphate Man9GlcNAc2 alpha-1,3-glucosyltransferase (RXN-5470)
   a dolichyl β-D-glucosyl phosphate + α-D-Man-(1→2)-α-D-Man-(1→2)-α-D-Man-(1→3)-[α-D-Man-(1→2)-α-D-Man-(1→3)-[α-D-Man-(1→2)-α-D-Man-(1→6)]-α-D-Man-(1→6)]-β-D-Man-(1→4)-β-D-GlcNAc-(1→4)-α-D-GlcNAc-diphosphodolichol => α-D-Glc-(1→3)-α-D-Man-(1→2)-α-D-Man-(1→2)-α-D-Man-(1→3)-[α-D-Man-(1→2)-α-D-Man-(1→3)-[α-D-Man-(1→2)-α-D-Man-(1→6)]-α-D-Man-(1→6)]-β-D-Man-(1→4)-β-D-GlcNAc-(1→4)-α-D-GlcNAc-diphosphodolichol + a dolichyl phosphate + H+  (cytosol)
   Genes: (S_promiscuus_M_contig14_3012_1) or (S_promiscuus_M_contig37_11334_1)

3. dolichyl-P-Glc:Glc1Man2GlcNAc2-PPdolichol α-1,3-glucosyltransferase (RXN-5471)
   a dolichyl β-D-glucosyl phosphate + α-D-Glc-(1→3)-α-D-Man-(1→2)-α-D-Man-(1→2)-α-D-Man-(1→3)-[α-D-Man-(1→2)-α-D-Man-(1→3)-[α-D-Man-(1→2)-α-D-Man-(1→6)]-α-D-Man-(1→6)]-β-D-Man-(1→4)-β-D-GlcNAc-(1→4)-α-D-GlcNAc-diphosphodolichol => α-D-Glc-(1→3)-α-D-Glc-(1→3)-α-D-Man-(1→2)-α-D-Man-(1→2)-α-D-Man-(1→3)-[α-D-Man-(1→2)-α-D-Man-(1→3)-[α-D-Man-(1→2)-α-D-Man-(1→6)]-α-D-Man-(1→6)]-β-D-Man-(1→4)-β-D-GlcNAc-(1→4)-α-D-GlcNAc-diphosphodolichol + a dolichyl phosphate + H+  (cytosol)
   Genes: S_promiscuus_M_contig37_11334_1

4. dolichyl-phosphate-glucose-glycolipid alpha-glucosyltransferase (RXN-5472)
   a dolichyl β-D-glucosyl phosphate + α-D-Glc-(1→3)-α-D-Glc-(1→3)-α-D-Man-(1→2)-α-D-Man-(1→2)-α-D-Man-(1→3)-[α-D-Man-(1→2)-α-D-Man-(1→3)-[α-D-Man-(1→2)-α-D-Man-(1→6)]-α-D-Man-(1→6)]-β-D-Man-(1→4)-β-D-GlcNAc-(1→4)-α-D-GlcNAc-diphosphodolichol => α-D-Glc-(1→2)-α-D-Glc-(1→3)-α-D-Glc-(1→3)-α-D-Man-(1→2)-α-D-Man-(1→2)-α-D-Man-(1→3)-[α-D-Man-(1→2)-α-D-Man-(1→3)-[α-D-Man-(1→2)-α-D-Man-(1→6)]-α-D-Man-(1→6)]-β-D-Man-(1→4)-β-D-GlcNAc-(1→4)-α-D-GlcNAc-diphosphodolichol + a dolichyl phosphate + H+  (cytosol)
   Genes: (S_promiscuus_M_contig37_11334_1) or (S_promiscuus_M_contig14_3012_1) or (S_promiscuus_M_contig30_9579_1)

5. dolichyl-diphosphooligosaccharide-protein glycotransferase (2.4.1.119-RXN)
   α-D-Glc-(1→2)-α-D-Glc-(1→3)-α-D-Glc-(1→3)-α-D-Man-(1→2)-α-D-Man-(1→2)-α-D-Man-(1→3)-[α-D-Man-(1→2)-α-D-Man-(1→3)-[α-D-Man-(1→2)-α-D-Man-(1→6)]-α-D-Man-(1→6)]-β-D-Man-(1→4)-β-D-GlcNAc-(1→4)-α-D-GlcNAc-diphosphodolichol + a [protein]-L-asparagine => a dolichyl diphosphate + Glc3Man9(GlcNAc)2-[protein] + H+  (cytosol)
   Genes: (S_promiscuus_M_contig11_1526_1) or (S_promiscuus_M_contig39_11896_1) or (S_promiscuus_M_contig9_18749_1) or (S_promiscuus_M_contig25_7321_1) or (S_promiscuus_M_contig23_6633_1) or (S_promiscuus_M_contig7_17583_1) or (S_promiscuus_M_contig13_2266_1) or (S_promiscuus_M_contig11_1712_1) or (S_promiscuus_M_contig15_3148_1) or (S_promiscuus_M_contig24_6996_1) or (S_promiscuus_M_contig29_8481_1) or (S_promiscuus_M_contig23_6631_1) or (S_promiscuus_M_contig13_2305_1) or (S_promiscuus_M_contig2_5241_1)

6. GDP-Man:DolP mannosyltransferase (2.4.1.83-RXN)
   GDP-α-D-mannose + a dolichyl phosphate => a dolichyl β-D-mannosyl phosphate + GDP  (cytosol)
   Genes: (S_promiscuus_M_contig4_12287_1) or (S_promiscuus_M_contig2_5264_1) or (S_promiscuus_M_contig7_17046_1) or (S_promiscuus_M_contig32_10209_1)

7. ALG3 (RXN-5466)
   a dolichyl β-D-mannosyl phosphate + α-D-Man-(1→2)-α-D-Man-(1→2)-α-D-Man-(1→3)-[α-D-Man-(1→6)]-β-D-Man-(1→4)-β-D-GlcNAc-(1→4)-α-D-GlcNAc-diphosphodolichol => α-D-Man-(1→2)-α-D-Man-(1→2)-α-D-Man-(1→3)-[α-D-Man-(1→3)-α-D-Man-(1→6)]-β-D-Man-(1→4)-β-D-GlcNAc-(1→4)-α-D-GlcNAc-diphosphodolichol + a dolichyl phosphate + H+  (cytosol)
   Genes: (S_promiscuus_M_contig42_13227_1) or (S_promiscuus_M_contig24_7016_1) or (S_promiscuus_M_contig13_2357_1)

8. ALG9 (RXN-5467)
   a dolichyl β-D-mannosyl phosphate + α-D-Man-(1→2)-α-D-Man-(1→2)-α-D-Man-(1→3)-[α-D-Man-(1→3)-α-D-Man-(1→6)]-β-D-Man-(1→4)-β-D-GlcNAc-(1→4)-α-D-GlcNAc-diphosphodolichol => α-D-Man-(1→2)-α-D-Man-(1→2)-α-D-Man-(1→3)-[α-D-Man-(1→2)-α-D-Man-(1→3)-α-D-Man-(1→6)]-β-D-Man-(1→4)-β-D-GlcNAc-(1→4)-α-D-GlcNAc-diphosphodolichol + a dolichyl phosphate + H+  (cytosol)
   Genes: (S_promiscuus_M_contig1_448_1) or (S_promiscuus_M_contig6_16430_1)

9. ALG12 (RXN-5468)
   a dolichyl β-D-mannosyl phosphate + α-D-Man-(1→2)-α-D-Man-(1→2)-α-D-Man-(1→3)-[α-D-Man-(1→2)-α-D-Man-(1→3)-α-D-Man-(1→6)]-β-D-Man-(1→4)-β-D-GlcNAc-(1→4)-α-D-GlcNAc-diphosphodolichol => α-D-Man-a-(1→2)-α-D-Man-(1→2)-α-D-Man-(1→3)-[α-D-Man-(1→2)-α-D-Man-(1→3)-[α-D-Man-(1→6)]-α-D-Man-(1→6)]-β-D-Man-(1→4)-β-D-GlcNAc-(1→4)-α-D-GlcNAc-diphosphodolichol + a dolichyl phosphate + H+  (cytosol)
   Genes: (S_promiscuus_M_contig20_5830_1) or (S_promiscuus_M_contig51_15187_1)

10. ALG9 (RXN-5469)
   a dolichyl β-D-mannosyl phosphate + α-D-Man-a-(1→2)-α-D-Man-(1→2)-α-D-Man-(1→3)-[α-D-Man-(1→2)-α-D-Man-(1→3)-[α-D-Man-(1→6)]-α-D-Man-(1→6)]-β-D-Man-(1→4)-β-D-GlcNAc-(1→4)-α-D-GlcNAc-diphosphodolichol => α-D-Man-(1→2)-α-D-Man-(1→2)-α-D-Man-(1→3)-[α-D-Man-(1→2)-α-D-Man-(1→3)-[α-D-Man-(1→2)-α-D-Man-(1→6)]-α-D-Man-(1→6)]-β-D-Man-(1→4)-β-D-GlcNAc-(1→4)-α-D-GlcNAc-diphosphodolichol + a dolichyl phosphate + H+  (cytosol)
   Genes: (S_promiscuus_M_contig6_16430_1) or (S_promiscuus_M_contig1_448_1)

11. 2.7.8.15-RXN
   UDP-N-acetyl-α-D-glucosamine + a dolichyl phosphate => UMP + N-acetyl-α-D-glucosaminyl-diphosphodolichol  (cytosol)
   Genes: (S_promiscuus_M_contig6_16451_1) or (S_promiscuus_M_contig24_7080_1) or (S_promiscuus_M_contig26_7636_1)

12. N,N'-diacetylchitobiosylpyrophosphoryldolichol synthase (2.4.1.141-RXN)
   N-acetyl-α-D-glucosaminyl-diphosphodolichol + UDP-N-acetyl-α-D-glucosamine => N-acetyl-β-D-glucosaminyl-(1→4)-N-acetyl-α-D-glucosaminyl-diphosphodolichol + H+ + UDP  (cytosol)
   Genes: (S_promiscuus_M_contig27_7942_1) or (S_promiscuus_M_contig35_10808_1) or (S_promiscuus_M_contig9_18921_1) or (S_promiscuus_M_contig10_1133_1)

13. GDP-mannose-dolichol diphosphochitobiose mannosyltransferase (2.4.1.142-RXN)
   GDP-α-D-mannose + N-acetyl-β-D-glucosaminyl-(1→4)-N-acetyl-α-D-glucosaminyl-diphosphodolichol => β-D-Man-(1→4)-β-D-GlcNAc-(1→4)-α-D-GlcNAc-diphosphodolichol + GDP + H+  (cytosol)
   Genes: S_promiscuus_M_contig1_505_1

14. ALG2 (gene name, ambiguous) (RXN-5462)
   GDP-α-D-mannose + β-D-Man-(1→4)-β-D-GlcNAc-(1→4)-α-D-GlcNAc-diphosphodolichol => α-D-Man-(1→3)-β-D-Man-(1→4)-β-D-GlcNAc-(1→4)-α-D-GlcNAc-diphosphodolichol + GDP + H+  (cytosol)
   Genes: (S_promiscuus_M_contig14_3019_1) or (S_promiscuus_M_contig10_1229_1) or (S_promiscuus_M_contig27_7902_1) or (S_promiscuus_M_contig10_1231_1) or (S_promiscuus_M_contig56_15688_1)

15. ALG2 (gene name, ambiguous) (RXN-5463)
   α-D-Man-(1→3)-β-D-Man-(1→4)-β-D-GlcNAc-(1→4)-α-D-GlcNAc-diphosphodolichol + GDP-α-D-mannose => α-D-Man-(1→3)-[α-D-Man-(1→6)]-α-D-Man-(1→4)-β-D-GlcNAc-(1→4)-α-D-GlcNAc-diphosphodolichol + H+ + GDP  (cytosol)
   Genes: (S_promiscuus_M_contig10_1229_1) or (S_promiscuus_M_contig27_7902_1) or (S_promiscuus_M_contig14_3019_1) or (S_promiscuus_M_contig10_1231_1) or (S_promiscuus_M_contig56_15688_1)

16. GDP-Man:Man3GlcNAc2-PP-Dol alpha-1,2-mannosyltransferase (RXN-5464)
   2 GDP-α-D-mannose + α-D-Man-(1→3)-[α-D-Man-(1→6)]-α-D-Man-(1→4)-β-D-GlcNAc-(1→4)-α-D-GlcNAc-diphosphodolichol => 2 H+ + α-D-Man-(1→2)-α-D-Man-(1→2)-α-D-Man-(1→3)-[α-D-Man-(1→6)]-β-D-Man-(1→4)-β-D-GlcNAc-(1→4)-α-D-GlcNAc-diphosphodolichol + 2 GDP  (cytosol)
   Genes: (S_promiscuus_M_contig6_16000_1) or (S_promiscuus_M_contig6_16430_1)

Genes: S_promiscuus_M_contig32_10209_1, S_promiscuus_M_contig11_1526_1, S_promiscuus_M_contig39_11896_1, S_promiscuus_M_contig9_18749_1, S_promiscuus_M_contig25_7321_1, S_promiscuus_M_contig23_6633_1, S_promiscuus_M_contig7_17583_1, S_promiscuus_M_contig13_2266_1, S_promiscuus_M_contig11_1712_1, S_promiscuus_M_contig15_3148_1, S_promiscuus_M_contig24_6996_1, S_promiscuus_M_contig29_8481_1, S_promiscuus_M_contig23_6631_1, S_promiscuus_M_contig13_2305_1, S_promiscuus_M_contig2_5241_1, S_promiscuus_M_contig27_7942_1, S_promiscuus_M_contig35_10808_1, S_promiscuus_M_contig9_18921_1, S_promiscuus_M_contig10_1133_1, S_promiscuus_M_contig1_505_1, S_promiscuus_M_contig4_12287_1, S_promiscuus_M_contig2_5264_1, S_promiscuus_M_contig7_17046_1, S_promiscuus_M_contig6_16451_1, S_promiscuus_M_contig24_7080_1, S_promiscuus_M_contig26_7636_1, S_promiscuus_M_contig14_3019_1, S_promiscuus_M_contig10_1229_1, S_promiscuus_M_contig27_7902_1, S_promiscuus_M_contig10_1231_1, S_promiscuus_M_contig56_15688_1, S_promiscuus_M_contig6_16000_1, S_promiscuus_M_contig6_16430_1, S_promiscuus_M_contig42_13227_1, S_promiscuus_M_contig24_7016_1, S_promiscuus_M_contig13_2357_1, S_promiscuus_M_contig1_448_1, S_promiscuus_M_contig20_5830_1, S_promiscuus_M_contig51_15187_1, S_promiscuus_M_contig14_3012_1, S_promiscuus_M_contig37_11334_1, S_promiscuus_M_contig30_9579_1